Cell cycle > interphase > DNA replication > preinitiation > CDC6 helicase loading factor
Arabidopsis thaliana, MapMan bin assignment (Mercator4 X4, Ensembl Plants 39)

Identifier: 13.2.2.1.4
Parent bin: Cell cycle > interphase > DNA replication > preinitiation

Genes assigned to this bin (2):
- AT1G07270 (Cell division control, Cdc6)
- CDC6 (cell division control 6)
